EMBL GEMs Desulfuromusa kysingii DSM 7343: Lipopolysaccharide Biosynthesis / Recycling
Organism: Desulfuromusa kysingii DSM 7343
54 reactions and 32 genes.
The model file names no subsystems; reactions are grouped by the subsystem or pathway that their identifiers have in BiGG, VMH, KEGG or MetaCyc, so a group may be only a fragment of its pathway.

reaction | equation | compartment | EC | gene rule | PMID
Geobacter metallireducens Lipid A (variant 1) 3-O-deacetylase (n-C14:0) (extracellular membrane) | H2O + 4-Amino-4-deoxy-L-arabinose modified core oligosaccharide lipid A (G. metallireducens, variant 1) -> H+ + 3-hydroxy tetradecanoate (n-C14:0) + 4-Amino-4-deoxy-L-arabinose modified core oligosaccharide lipid B (G. metallireducens, variant 1) | extracellular space | - | WP_092344075.1 | -
KDO(2)-lipid IV A transport via ABC system (periplasm to extracellular) | ATP [cytosol] + H2O [cytosol] + KDO(2)-lipid IV(A) [periplasm] -> ADP [cytosol] + H+ [cytosol] + Phosphate [cytosol] + KDO(2)-lipid IV(A) [extracellular space] | several | - | WP_092344848.1 and WP_092345592.1 and WP_092345594.1 and WP_092346514.1 and WP_092346516.1 and WP_092346519.1 and WP_092348245.1 | -
KDO(2)-Lipid IV(A) 3-O-deacetylase (n-C14:0) (extracellular membrane) | H2O + KDO(2)-lipid IV(A) -> H+ + 3-hydroxy tetradecanoate (n-C14:0) + KDO(2)-lipid IV(B) | extracellular space | - | WP_092344075.1 | -
3-deoxy -D-manno-octulosonic -acid 8-phosphate synthase | D-Arabinose 5-phosphate + H2O + Phosphoenolpyruvate -> 3-Deoxy-D-manno-octulosonate 8-phosphate + Phosphate | cytosol | 2.5.1.55 | WP_092346528.1 | -
3-deoxy-manno-octulosonate-8-phosphatase | H2O + 3-Deoxy-D-manno-octulosonate 8-phosphate -> 3-Deoxy-D-manno-2-octulosonate + Phosphate | cytosol | 3.1.3.45 | WP_092346522.1 | -
3-deoxy-manno-octulosonate cytidylyltransferase | CTP + 3-Deoxy-D-manno-2-octulosonate -> CMP-3-deoxy-D-manno-octulosonate + Diphosphate | cytosol | 2.7.7.38 | WP_092346534.1 | -
3-deoxy-D-manno-octulosonic acid transferase | CMP-3-deoxy-D-manno-octulosonate + 2,3,2'3'-Tetrakis(beta-hydroxymyristoyl)-D-glucosaminyl-1,6-beta-D-glucosamine 1,4'-bisphosphate -> CMP + H+ + KDO-lipid IV(A) | cytosol | 2.4.99.12 | WP_092345770.1 | -
3-deoxy-D-manno-octulosonic acid transferase | CMP-3-deoxy-D-manno-octulosonate + KDO-lipid IV(A) -> CMP + H+ + KDO(2)-lipid IV(A) | cytosol | 2.4.99.13 | WP_092345770.1 | -
Endotoxin Synthesis (lauroyl transferase) | Dodecanoyl-ACP (n-C12:0ACP) + KDO(2)-lipid IV(A) -> Acyl carrier protein + KDO(2)-lipid IV(A) with laurate | cytosol | 2.3.1.241 | WP_092344896.1 | -
UDP-N-acetylglucosamine acyltransferase | (R)-3-Hydroxytetradecanoyl-[acyl-carrier protein] + UDP-N-acetyl-D-glucosamine <-> Acyl carrier protein + UDP-3-O-(3-hydroxytetradecanoyl)-N-acetylglucosamine | cytosol | 2.3.1.129 | WP_092345764.1 or (WP_092345764.1 and WP_092349903.1) | -
UDP-2-N-acetylglucose-2,3-diamine acyltransferase | (R)-3-Hydroxytetradecanoyl-[acyl-carrier protein] + UDP-2-N-acetylglucose-2,3-diamine <-> Acyl carrier protein + H+ + UDP-3-N-(3-hydroxytetradecanoyl)-2-N-acetylglucosediamine | cytosol | - | WP_092345764.1 | -
UDP-3-N-2-N-acetylglucosediamine deacetylase | H2O + UDP-3-N-(3-hydroxytetradecanoyl)-2-N-acetylglucosediamine -> Acetate + UDP-3-N-(3-hydroxytetradecanoyl)-glucose-2,3-diamine | cytosol | - | - | -
UDP-3-N-(3-hydroxymyristoyl)glucosediamine 2-N-acyltransferase | (R)-3-Hydroxytetradecanoyl-[acyl-carrier protein] + UDP-3-N-(3-hydroxytetradecanoyl)-glucose-2,3-diamine -> Acyl carrier protein + H+ + UDP-2,3-bis(3-hydroxytetradecanoyl)glucosediamine | cytosol | - | WP_092345760.1 | -
Lipid A disaccaride synthase (glucosediaminyl) | 2,3-Bis(3-hydroxytetradecanoyl)-beta-D-glucosediamine 1-phosphate + UDP-2,3-bis(3-hydroxytetradecanoyl)glucosediamine -> H+ + UDP + Lipid A Disaccharide (glucosediaminyl) | cytosol | - | WP_092345766.1 | -
Tetraacyldisaccharide 4'kinase (glucosediaminyl) | ATP + Lipid A Disaccharide (glucosediaminyl) -> ADP + H+ + 2,3,2'3'-Tetrakis(beta-hydroxymyristoyl)-D-glucosaminyl-1,6-beta-D-glucosediaminyl 1,4'-bisphosphate | cytosol | - | WP_092345772.1 | -
3-deoxy-D-manno-octulosonic acid transferase (glucosediaminyl) | CMP-3-deoxy-D-manno-octulosonate + 2,3,2'3'-Tetrakis(beta-hydroxymyristoyl)-D-glucosaminyl-1,6-beta-D-glucosediaminyl 1,4'-bisphosphate -> CMP + H+ + KDO-lipid IV(A) (glucosediaminyl) | cytosol | - | WP_092345770.1 | -
3-deoxy-D-manno-octulosonic acid transferase (glucosediaminyl) | CMP-3-deoxy-D-manno-octulosonate + KDO-lipid IV(A) (glucosediaminyl) -> CMP + H+ + KDO(2)-lipid IV(A) (glucosediaminyl) | cytosol | - | WP_092345770.1 | -
Endotoxin Synthesis (lauroyl transferase) (glucosediaminyl) | Dodecanoyl-ACP (n-C12:0ACP) + KDO(2)-lipid IV(A) (glucosediaminyl) -> Acyl carrier protein + KDO(2)-lipid IV(A) with laurate (glucosediaminyl) | cytosol | - | WP_092344896.1 | -
Endotoxin Synthesis (myristoyl transferase) (glucosediaminyl) | Myristoyl-ACP (n-C14:0ACP) + KDO(2)-lipid IV(A) with laurate (glucosediaminyl) -> Acyl carrier protein + KDO(2)-lipid (A) (glucosediaminyl) | cytosol | - | - | -
Heptosyltransferase I (LPS core synthesis) (glucosediaminyl) | ADP-L-glycero-D-manno-heptose + KDO(2)-lipid (A) (glucosediaminyl) -> ADP + H+ + Heptosyl-kdo2-lipidA (glucosediaminyl) | cytosol | - | - | -
Heptosyltransferase II (LPS core synthesis) (glucosediaminyl) | ADP-L-glycero-D-manno-heptose + Heptosyl-kdo2-lipidA (glucosediaminyl) -> ADP + H+ + Heptosyl-heptosyl-kdo2-lipidA (glucosediaminyl) | cytosol | - | WP_092350029.1 | -
Glucosyltransferase (LPS core synthesis) (glucosediamine) (glucosyl-(1->4Hep1)-heptosyl-(1->3)-heptosyl-(1->5)-kdo2-lipidA) | UDPglucose + Heptosyl-heptosyl-kdo2-lipidA (glucosediaminyl) -> H+ + UDP + Glucosyl-heptosyl-heptosyl-kdo2-lipidA (glucosediamine) | cytosol | - | - | -
Heptosyltransferase (LPS core synthesis) (glucosediamine) (heptosyl-(1->3Hep2)-glucosyl-(1->4Hep1)-heptosyl-(1->3)-heptosyl-(1->5)-kdo2-lipidA) | ADP-L-glycero-D-manno-heptose + Glucosyl-heptosyl-heptosyl-kdo2-lipidA (glucosediamine) -> ADP + H+ + Heptosyl-glucosyl-heptosyl-heptosyl-kdo2-lipidA (glucosediamine) | cytosol | - | - | -
Geobacter metallireucens modelified lipid A transport via ABC system (periplasm) | ATP [cytosol] + H2O [cytosol] + Heptosyl-glucosyl-heptosyl-heptosyl-kdo2-lipidA (glucosediamine) [cytosol] -> ADP [cytosol] + H+ [cytosol] + Phosphate [cytosol] + Heptosyl-glucosyl-heptosyl-heptosyl-kdo2-lipidA (glucosediamine) [periplasm] | several | - | WP_092346261.1 | -
4-amino-4-deoxy-L-arabinotransferase (LPS lipid A modification, periplasmic face of membrane)) | Undecaprenyl phosphate-4-amino-4-deoxy-L-arabinose + Heptosyl-glucosyl-heptosyl-heptosyl-kdo2-lipidA (glucosediamine) -> Undecaprenyl phosphate + 4-Amino-4-deoxy-L-arabinose modified core oligosaccharide lipid A (G. metallireducens, variant 2) | periplasm | - | - | -
G. metallireducens core lipid A transport via ABC system (periplasm to extracellular) | ATP [cytosol] + H2O [cytosol] + 4-Amino-4-deoxy-L-arabinose modified core oligosaccharide lipid A (G. metallireducens, variant 2) [periplasm] -> ADP [cytosol] + H+ [cytosol] + Phosphate [cytosol] + 4-Amino-4-deoxy-L-arabinose modified core oligosaccharide lipid A (G. metallireducens, variant 2) [extracellular space] | several | - | WP_092344848.1 and WP_092345592.1 and WP_092345594.1 and WP_092346514.1 and WP_092346516.1 and WP_092346519.1 and WP_092348245.1 | -
Undecaprenyl phosphate transport (cytoplasm to periplasm) | Undecaprenyl phosphate [periplasm] -> Undecaprenyl phosphate [cytosol] | several | - | - | -
Galactosyltransferase LPS O antigen biosynthesis | Undecaprenyl phosphate + UDPgalactose -> UMP + Undecaprenyl-diphosphate-galactose | cytosol | - | - | -
Rhamnosyl transferase LPS O antigen biosynthesis | DTDP-L-rhamnose + Undecaprenyl-diphosphate-galactose -> DTDP + H+ + Undecaprenyl-diphosphate-galactose-rhamnose | cytosol | - | - | -
Mannosyl transferase LPS O antigen biosynthesis | GDP-D-mannose + Undecaprenyl-diphosphate-galactose-rhamnose -> GDP + H+ + Undecaprenyl-diphosphate-galactose-rhamnose-mannose | cytosol | - | - | -
Abequosyl transferase LPS O antigen biosynthesis | Undecaprenyl-diphosphate-galactose-rhamnose-mannose + CDP-abequose -> CDP + H+ + Undecaprenyl diphosphate galactose-rhamnose-mannose-abequose | cytosol | - | - | -
UDP-N-2,N-3-di-(3-hydroxyacyl)glucosediamine pyrophosphatase | H2O + UDP-2,3-bis(3-hydroxytetradecanoyl)glucosediamine -> 2 H+ + UMP + 2,3-Bis(3-hydroxytetradecanoyl)-beta-D-glucosediamine 1-phosphate | cytosol | - | WP_092346045.1 | -
UDP-3-O-acetylglucosamine deacetylase | H2O + UDP-3-O-(3-hydroxytetradecanoyl)-N-acetylglucosamine -> Acetate + UDP-3-O-(3-hydroxytetradecanoyl)-D-glucosamine | cytosol | 3.5.1.108 | WP_092344761.1 | -
UDP-3-O-(3-hydroxymyristoyl)glucosamine acyltransferase | (R)-3-Hydroxytetradecanoyl-[acyl-carrier protein] + UDP-3-O-(3-hydroxytetradecanoyl)-D-glucosamine -> Acyl carrier protein + H+ + UDP-2,3-bis(3-hydroxytetradecanoyl)glucosamine | cytosol | 2.3.1.191 | WP_092345760.1 | -
Lipid A disaccaride synthase | 2,3-Bis(3-hydroxytetradecanoyl)-beta-D-glucosaminyl 1-phosphate + UDP-2,3-bis(3-hydroxytetradecanoyl)glucosamine -> H+ + Lipid A Disaccharide + UDP | cytosol | 2.4.1.182 | WP_092345766.1 | -
Tetraacyldisaccharide 4'kinase | ATP + Lipid A Disaccharide -> ADP + H+ + 2,3,2'3'-Tetrakis(beta-hydroxymyristoyl)-D-glucosaminyl-1,6-beta-D-glucosamine 1,4'-bisphosphate | cytosol | 2.7.1.130 | WP_092345772.1 | -
UDP-sugar hydrolase | H2O + UDP-2,3-bis(3-hydroxytetradecanoyl)glucosamine -> 2 H+ + 2,3-Bis(3-hydroxytetradecanoyl)-beta-D-glucosaminyl 1-phosphate + UMP | cytosol | 3.6.1.54 | WP_092346045.1 | -
Endotoxin Synthesis (myristoyl transferase) | KDO(2)-lipid IV(A) with laurate + Myristoyl-ACP (n-C14:0ACP) -> Acyl carrier protein + KDO(2)-lipid (A) | cytosol | 2.3.1.243 | - | -
Lipid A transport via ABC system (periplasm) | ATP [cytosol] + H2O [cytosol] + KDO(2)-lipid (A) [cytosol] -> ADP [cytosol] + H+ [cytosol] + Phosphate [cytosol] + KDO(2)-lipid (A) [periplasm] | several | - | WP_092346261.1 or WP_092348195.1 or WP_092348513.1 | -
Lipid A transport via ABC system (periplasm to extracellular) | ATP [cytosol] + H2O [cytosol] + KDO(2)-lipid (A) [periplasm] -> ADP [cytosol] + H+ [cytosol] + Phosphate [cytosol] + KDO(2)-lipid (A) [extracellular space] | several | - | WP_092344848.1 and WP_092345592.1 and WP_092345594.1 and WP_092346514.1 and WP_092346516.1 and WP_092346519.1 and WP_092348245.1 | -
Lipid A 3-O-deacetylase (n-C14:0) (extracellular membrane) | H2O + KDO(2)-lipid (A) -> H+ + 3-hydroxy tetradecanoate (n-C14:0) + KDO(2)-lipid (B) | extracellular space | - | WP_092344075.1 | -
Phosphoethanolamine transferase (c-C16:1) | KDO(2)-lipid (A) + Phosphatidylethanolamine (dihexadec-9enoyl, n-C16:1) -> 1,2-Diacyl-sn-glycerol (dihexadec-9-enoyl, n-C16:1) + Phosphoethanolamine KDO(2)-lipid (A) | periplasm | - | WP_092347521.1 | -
Phosphoethanolamine lipid A transport via vector (periplasm to extracellular) | Phosphoethanolamine KDO(2)-lipid (A) [periplasm] -> Phosphoethanolamine KDO(2)-lipid (A) [extracellular space] | several | - | - | -
Phosphoethanolamine transferase (c-C16:1) | KDO(2)-lipid (A) + Phosphatidylethanolamine (dioctadec-11-enoyl, n-C18:1) -> 1,2-Diacyl-sn-glycerol (dioctadec-11-enoyl, n-C18:1) + Phosphoethanolamine KDO(2)-lipid (A) | periplasm | - | WP_092347521.1 | -
Sedoheptulose 7-phosphate isomerase | Sedoheptulose 7-phosphate -> D-Glycero-D-manno-heptose 7-phosphate | cytosol | 5.3.1.28 | WP_092349714.1 | -
D-glycero-D-manno-heptose 7-phosphate kinase | ATP + D-Glycero-D-manno-heptose 7-phosphate -> ADP + D-Glycero-D-manno-heptose 1,7-bisphosphate + H+ | cytosol | - | WP_092347139.1 or WP_092349717.1 | -
D-glycero-D-manno-heptose 1,7-bisphosphate phosphatase | D-Glycero-D-manno-heptose 1,7-bisphosphate + H2O -> D-Glycero-D-manno-heptose 1-phosphate + Phosphate | cytosol | - | WP_092349720.1 | -
D-glycero-D-manno-hepose 1-phosphate adenyltransferase | ATP + D-Glycero-D-manno-heptose 1-phosphate + H+ -> ADP-D-glycero-D-manno-heptose + Diphosphate | cytosol | 2.7.7.70 | WP_092347139.1 or WP_092349717.1 | -
ADP-D-glycero-D-manno-heptose epimerase | ADP-D-glycero-D-manno-heptose -> ADP-L-glycero-D-manno-heptose | cytosol | 5.1.3.20 | WP_092347869.1 | -
UDP-N-acetylglucosamine 3-dehydrogenase, NAD-dependent | NAD+ + UDP-N-acetyl-D-glucosamine <-> H+ + NADH + UDP-2-acetamido-2-deoxy-alpha-D-ribo-hexopyranos-3-ulose | cytosol | - | - | -
UDP-2-acetamido-2-deoxy-alpha-D-ribo-hexopyranos-3-ulose 3-aminotransferase | L-Glutamate + UDP-2-acetamido-2-deoxy-alpha-D-ribo-hexopyranos-3-ulose <-> 2-Oxoglutarate + UDP-2-N-acetylglucose-2,3-diamine | cytosol | - | WP_092345808.1 | -
UDP-4''-ketopentose:UDP-4-amino-4-deoxy-L-arabinose aminotransferase | L-Glutamate + UDP-4-keto-pyranose <-> 2-Oxoglutarate + Uridine 5''-diphospho-{beta}-4-deoxy-4-amino-L-arabinose | cytosol | 2.6.1.87 | WP_092344030.1 | -
UDP-glucuronate C-4'' decarboxylase | NAD+ + UDP-D-glucuronate -> CO2 + NADH + UDP-4-keto-pyranose | cytosol | 1.1.1.305 | - | -
Transport (cytoplasm to periplasm) | Undecaprenyl phosphate-4-amino-4-deoxy-L-arabinose [cytosol] -> Undecaprenyl phosphate-4-amino-4-deoxy-L-arabinose [periplasm] | several | - | - | -